A KEGG organism pathway
Organism: Methanospirillum purgamenti (Prokaryotes > Archaea > Methanobacteriota > Methanospirillum)
The steps and any description are KEGG's general ones. This genome's genes are matched to them by orthology.

Reaction sequence 1
1. Starch => D-Glucose 1-phosphate. Starch + Orthophosphate <=> Amylose + D-Glucose 1-phosphate (R02111, EC 2.4.1.1). Catalysed by glycogen phosphorylase: glgP (KHC33_08045); 4-alpha-glucanotransferase: malQ (KHC33_11600).
2. D-Glucose 1-phosphate <=> D-Glucose 6-phosphate (R08639, EC 5.4.2.2). Catalysed by phosphomannomutase / phosphoglucomutase: glmM (KHC33_08080).

Further reactions
  D-Glucose 1-phosphate => UDP-glucose. UTP + D-Glucose 1-phosphate <=> Diphosphate + UDP-glucose (R00289, EC 2.7.7.9). Catalysed by UTP--glucose-1-phosphate uridylyltransferase: galU (KHC33_01190).
  D-Glucose 1-phosphate => CDP-glucose. CTP + D-Glucose 1-phosphate <=> Diphosphate + CDP-glucose (R00956, EC 2.7.7.33). Catalysed by glucose-1-phosphate cytidylyltransferase: rfbF (KHC33_00985).
  D-Glucose => D-Glucose 6-phosphate. ATP + D-Glucose <=> ADP + D-Glucose 6-phosphate (R00299, EC 2.7.1.2). Catalysed by glucokinase: KHC33_02930.
  D-Glucose 6-phosphate <=> D-Fructose 6-phosphate (R00771, EC 5.3.1.9). Catalysed by glucose-6-phosphate isomerase, archaeal: KHC33_03620.
  Starch <=> Dextrin + Maltose (R02112, EC 3.2.1.1). Catalysed by alpha-amylase: KHC33_09435.
  Maltose => D-Glucose + Amylose. Amylose + n D-Glucose <=> n Maltose (R05196, EC 2.4.1.25). Catalysed by 4-alpha-glucanotransferase: malQ.
  Maltodextrin => Maltose. Maltodextrin + H2O <=> Maltose (R11262, EC 3.2.1.1). Catalysed by alpha-amylase: KHC33_09435.

This pathway is Starch and sucrose metabolism - Methanospirillum purgamenti.
KEGG pathway mrtj00500
Class: Metabolism > Carbohydrate metabolism
